Subunit: PIK3R1
Organism: Homo sapiens

Predicted complexes listed under this subunit:
PIK3R2, PIK3R1 [hu.MAP2]
PIK3R1, PIK3CB, NYAP2 [hu.MAP]
PIK3CD, PIK3R1, PIK3CB [hu.MAP]
PIK3R1, PIK3CB, PLEKHH3 [hu.MAP]
PIK3R2, PIK3R1, PIK3CB [hu.MAP2]
ABL1, FYN, PIK3R1, DLGAP4 [CFinder, Compleat]
PIK3CD, PIK3R2, PIK3R1, PIK3CB, PIK3R3, IRS2 [hu.MAP3]
PIK3CD, PIK3R2, PIK3R1, PIK3CA, PIK3CB, PIK3R3 [hu.MAP3]
PTPRG, PIK3R1, TIE1, NOP2, TEK, PTPRJ [Compleat, NetworkBlast]
PIK3CD, PIK3R2, PIK3R1, PIK3CA, PIK3CB, PIK3R3, NYAP2 [hu.MAP]
PIK3CD, PIK3R2, PIK3R1, PIK3CA, PIK3CB, PLEKHH3, PIK3R3, NYAP2 [hu.MAP]
PIK3CD, PIK3R2, PIK3R1, PIK3CA, PIK3CB, PIK3R3, IRS2 [hu.MAP2, hu.MAP3]
PIK3CD, PIK3R2, PIK3R1, PIK3CA, PIK3CB, PIK3R3, NYAP2, NISCH, IRS2 [hu.MAP2]
PIK3CD, PIK3R2, PIK3R1, PIK3CA, PIK3CB, UBQLNL, PIK3R3, NYAP2, IRS2 [hu.MAP3]
PIK3CD, PIK3R2, IRS4, PIK3R1, PIK3CA, PIK3CB, UBQLNL, PIK3R3, NYAP2, IRS2 [hu.MAP3]
PIK3CD, PIK3R2, PIK3R1, PIK3CA, PIK3CB, DIP2A, PKN3, PLEKHH3, PIK3R3, WDR6, NYAP2 [hu.MAP]
PIK3CD, PIK3R2, IRS4, PIK3R1, PIK3CA, PIK3CB, UBQLNL, ZDHHC1, PIK3R3, FLRT1, NISCH [hu.MAP3]
PDPK1, PTPRB, PTPRG, MAPK3, PIK3R1, TIE1, PXN, TEK, PTPRJ, RALGDS, PTPRO [Compleat, NetworkBlast]